L-phenylalanine biosynthesis in Lutibacter flavus

Class: Amino-acid biosynthesis. Proteins placed by automatic annotation (unreviewed entries).

Sub-pathway: phenylpyruvate from prephenate
Step 1 of 1: prephenate dehydratase (EC 4.2.1.51). Genes: SAMN04488111_3175 (A0A238ZAR8)
  prephenate + H(+) = 3-phenylpyruvate + CO2 + H2O [RHEA:21648]
